EMBL GEMs Streptosporangium amethystogenes NRRL B 2639: Membrane Metabolism
Organism: Streptosporangium amethystogenes NRRL B 2639
12 reactions and 8 genes.
The model file names no subsystems; reactions are grouped by the subsystem or pathway that their identifiers have in BiGG, VMH, KEGG or MetaCyc, so a group may be only a fragment of its pathway.

- 3 H+ + (S)-Methylmalonyl-CoA + 2 NADPH + Arachidic acid -> CO2 + CoA + H2O + 2 NADP+ + Methyl behenic acid in the cytosol. FASm220, encoded by WP_084195913.1.
- 3 H+ + (S)-Methylmalonyl-CoA + 2 NADPH + Methyl behenic acid -> CO2 + CoA + H2O + 2 NADP+ + Dimethyl lignoceric acid in the cytosol. FASm240, encoded by WP_084195913.1.
- 3 H+ + (S)-Methylmalonyl-CoA + 2 NADPH + Dimethyl lignoceric acid -> CO2 + CoA + H2O + 2 NADP+ + Tri-methyl hexacosanoate in the cytosol. FASm260, encoded by WP_084195913.1.
- 3 H+ + (S)-Methylmalonyl-CoA + 2 NADPH + Tri-methyl hexacosanoate -> CO2 + CoA + H2O + 2 NADP+ + Tetra-methyl octacosanoate in the cytosol. FASm280, encoded by WP_084195913.1.
- 2 H+ + 2 Tetra-methyl octacosanoate + Phthiocerol A -> 2 H2O + Phthiocerol dimycocerosate A (Mtb) in the cytosol. PDIMAS, encoded by WP_030923658.1.
- Acyl carrier protein + Arachidyl coenzyme A <-> CoA + Eicosanoyl-ACP (n-C20:0) in the cytosol. ARACHTA, no gene assigned.
- 14 H+ + 2 Malonyl-CoA + 2 (S)-Methylmalonyl-CoA + 10 NADPH + Eicosanoyl-ACP (n-C20:0) -> 2 CO2 + 4 CoA + 5 H2O + 10 NADP+ + Phthiocerol precursor bound ACP in the cytosol. PREPTHS, encoded by WP_030907928.1 and WP_030922271.1 and WP_030924024.1 and WP_084195840.1 and WP_084195913.1.
- H2O + Phthiocerol precursor bound ACP -> Acyl carrier protein + H+ + Phthiocerol precursor in the cytosol. PREPHACPH, encoded by WP_030923340.1.
- Acyl carrier protein + Phthiocerol precursor bound coenzyme A <-> CoA + Phthiocerol precursor bound ACP in the cytosol. PREPTTA, no gene assigned.
- ATP + CoA + Phthiocerol precursor -> AMP + Diphosphate + Phthiocerol precursor bound coenzyme A in the cytosol. FACOALPREPH, encoded by WP_084195891.1.
- H+ + Phthiocerol precursor -> CO2 + Phthiodolone in the cytosol. PHTHDLS, no gene assigned.
- S-Adenosyl-L-methionine + NADPH + Phthiodolone -> S-Adenosyl-L-homocysteine + NADP+ + Phthiocerol A in the cytosol. PHTHS, no gene assigned.

Genes: WP_084195891.1, WP_084195913.1, WP_030923658.1, WP_030923340.1, WP_030907928.1, WP_030922271.1, WP_030924024.1, WP_084195840.1